Pathway: Polycomb repressive complex - Prionailurus bengalensis (leopard cat)
KEGG pathway pbg03083
Organism: Prionailurus bengalensis (leopard cat) (Eukaryotes > Animals > Mammals > Carnivora)
Projected from a reference pathway through KEGG orthologs, so not all of it need apply to this organism.
Class: Genetic Information Processing > Chromosome

Genes:
122483174: S-phase kinase-associated protein 1 [K03094]
SKP1 (122487406): LOW QUALITY PROTEIN: S-phase kinase-associated protein 1 [K03094]
CSNK2B (122478232): casein kinase II subunit beta [K03115]
MAX (122469223): LOW QUALITY PROTEIN: protein max [K04453]
CREBBP (122471738): CREB-binding protein isoform X1 [K04498; EC 2.3.1.48]
EP300 (122472804): histone acetyltransferase p300 isoform X1 [K04498; EC 2.3.1.48]
TFDP1 (122485138): transcription factor Dp-1 isoform X1 [K04683]
HDAC1 (122480238): histone deacetylase 1 isoform X1 [K06067; EC 3.5.1.98]
HDAC2 (122489890): histone deacetylase 2 isoform X1 [K06067; EC 3.5.1.98]
UBE2D3 (122477961): ubiquitin-conjugating enzyme E2 D3 isoform X1 [K06689; EC 2.3.2.23]
UBE2D2 (122480132): ubiquitin-conjugating enzyme E2 D2 isoform X1 [K06689; EC 2.3.2.23]
UBE2D1 (122492772): ubiquitin-conjugating enzyme E2 D1 isoform X1 [K06689; EC 2.3.2.23]
BAP1 (122487305): ubiquitin carboxyl-terminal hydrolase BAP1 isoform X1 [K08588; EC 3.4.19.12]
YY1 (122469529): transcriptional repressor protein YY1 [K09201]
E2F6 (122497461): transcription factor E2F6 [K09390]
FOXK1 (122471233): forkhead box protein K1 [K09404]
FOXK2 (122485988): forkhead box protein K2 [K09404]
OGT (122477569): UDP-N-acetylglucosamine--peptide N-acetylglucosaminyltransferase 110 kDa subunit isoform X1 [K09667; EC 2.4.1.255]
KDM2B (122470195): lysine-specific demethylase 2B isoform X1 [K10276; EC 1.14.11.27]
KDM2A (122484041): lysine-specific demethylase 2A isoform X1 [K10276; EC 1.14.11.27]
RNF2 (122476336): E3 ubiquitin-protein ligase RING2 [K10695; EC 2.3.2.27]
RING1 (122489391): E3 ubiquitin-protein ligase RING1 [K10695; EC 2.3.2.27]
RBBP4 (122482108): histone-binding protein RBBP4 [K10752]
EZH2 (122488472): histone-lysine N-methyltransferase EZH2 isoform X1 [K11430; EC 2.1.1.356]
CBX4 (122486179): E3 SUMO-protein ligase CBX4 [K11452; EC 2.3.2.-]
CBX6 (122472769): chromobox protein 6 [K11453]
CBX7 (122472771): chromobox protein 7 [K11454]
CBX8 (122486183): chromobox protein 8 [K11455]
PHC1 (122473214): polyhomeotic-like protein 1 [K11456]
PHC2 (122482125): polyhomeotic-like protein 2 [K11457]
PHC3 (122491743): polyhomeotic-like protein 3 [K11458]
BMI1 (122473714): polycomb complex protein BMI-1 [K11459]
PCGF2 (122485456): polycomb group RING finger protein 2 [K11460]
SCMH1 (122480340): polycomb protein SCMH1 [K11461]
EED (122483249): polycomb protein EED [K11462]
SUZ12 (122485200): polycomb protein SUZ12 [K11463]
SCML1 (122477229): sex comb on midleg-like protein 1 [K11464]
SCML2 (122476866): sex comb on midleg-like protein 2 [K11465]
PHF1 (122489409): PHD finger protein 1 isoform X1 [K11467]
YAF2 (122473192): YY1-associated factor 2 [K11468]
RYBP (122487437): RING1 and YY1-binding protein [K11469]
PCGF6 (122493206): polycomb group RING finger protein 6 [K11470]
ASXL3 (122470688): additional sex combs-like protein [K11471]
ASXL1 (122496385): additional sex combs-like protein [K11471]
ASXL2 (122497379): additional sex combs-like protein [K11471]
JARID2 (122489214): protein Jumonji [K11478]
AURKB (122484928): aurora kinase B isoform X1 [K11479; EC 2.7.11.1]
MTF2 (122480782): metal-response element-binding transcription factor 2 isoform X1 [K11485]
PHF19 (122474686): PHD finger protein 19 [K11486]
PCGF1 (122497052): polycomb group RING finger protein 1 [K11487]
PCGF3 (122479163): polycomb group RING finger protein 3 [K11488]
PCGF5 (122493016): polycomb group RING finger protein 5 [K11489]
CBX3 (122488020): chromobox protein homolog 3 isoform X1 [K11586]
122489005: chromobox protein homolog 3-like [K11586]
122492221: chromobox protein homolog 3-like [K11586]
RBBP7 (122477373): histone-binding protein RBBP7 [K11659]
DCAF7 (122485759): DDB1- and CUL4-associated factor 7 [K11805]
USP7 (122471683): LOW QUALITY PROTEIN: ubiquitin carboxyl-terminal hydrolase 7 [K11838; EC 3.4.19.12]
USP45 (122489794): ubiquitin carboxyl-terminal hydrolase 45 isoform X1 [K11844; EC 3.4.19.12]
USP16 (122491263): ubiquitin carboxyl-terminal hydrolase 16 isoform X1 [K11844; EC 3.4.19.12]
TEX10 (122475264): pre-rRNA-processing protein IPI1 [K14827]
WDR5 (122475198): COMPASS component SWD3 [K14963]
WDR5B (122491508): COMPASS component SWD3 [K14963]
HCFC1 (122477508): host cell factor 1 isoform X1 [K14966]
EZH1 (122485620): histone-lysine N-methyltransferase EZH1 isoform X1 [K17451; EC 2.1.1.356]
AEBP2 (122473134): zinc finger protein AEBP2 isoform X1 [K17452]
AUTS2 (122472039): autism susceptibility gene 2 protein [K23214]
BCOR (122477780): bcl-6 corepressor [K23215]
MBD5 (122481312): methyl-CpG-binding domain protein 5 [K23219]
MGA (122468732): MAX gene-associated protein [K23399]
BCORL1 (122478006): BCL-6 corepressor-like protein 1 [K26199]
FBRS (122471441): fibrosin-1 [K26253]
FBRSL1 (122470090): fibrosin-1-like protein [K26254]
EPOP (122485453): elongin BC and Polycomb repressive complex 2-associated protein [K26259]
LCOR (122493077): ligand-dependent corepressor [K26260]
SFMBT2 (122473185): scm-like with four MBT domains protein [K26269]
SFMBT1 (122487325): scm-like with four MBT domains protein [K26269]
MBD6 (122473813): methyl-CpG-binding domain protein 6 [K26585]
